Fatty acids biosynthesis in Dactylosporangium aurantiacum NRRL B-8018

Genome GCF_025264705.1 (Actinomycetota); 14 of 15 orthologous groups present.

- AccA, Acetyl-CoA carboxylase alpha subunit (COG0825; EC 6.4.1.2): Daura_RS28900 (WP_245635306.1, 543 aa), Daura_RS38155 (WP_063745417.1, 597 aa)
- AccB, Biotin carboxyl carrier protein (COG0511): Daura_RS05230 (WP_156089393.1, 94 aa), Daura_RS28895 (WP_033358200.1, 161 aa), Daura_RS38150 (WP_052386125.1, 185 aa)
- AccC, Biotin carboxylase (COG0439; EC 6.3.4.14): Daura_RS15420 (WP_033360287.1, 394 aa), Daura_RS25640 (WP_033362113.1, 420 aa), Daura_RS27575 (WP_033357408.1, 413 aa)
- AccD, Acetyl-CoA carboxylase beta subunit (COG0777; EC 6.4.1.2): Daura_RS28900 (WP_245635306.1, 543 aa), Daura_RS38155 (WP_063745417.1, 597 aa)
- FabD, Malonyl CoA-acyl carrier protein transacylase (COG0331; EC 2.3.1.39): Daura_RS30150 (WP_033360813.1, 327 aa), Daura_RS30155 (WP_033360814.1, 312 aa), Daura_RS44025 (WP_033362434.1, 388 aa)
- FabH, 3-oxoacyl-[acyl-carrier-protein] synthase III (COG0332; EC 2.3.1.41;EC 2.3.1.180): Daura_RS12965 (WP_033361439.1, 308 aa), Daura_RS21220 (WP_033364674.1, 345 aa), Daura_RS21230 (WP_033364675.1, 352 aa), Daura_RS21235 (WP_211273837.1, 333 aa), Daura_RS28570 (WP_033360464.1, 330 aa), Daura_RS29030 (WP_033358183.1, 342 aa), Daura_RS29055 (WP_081970537.1, 346 aa), Daura_RS30280 (WP_052388242.1, 332 aa), Daura_RS44030 (WP_033362433.1, 317 aa)
- FabG, 3-oxoacyl-[acyl-carrier-protein] reductase (COG1028; EC 1.1.1.100): Daura_RS03620 (WP_033362228.1, 304 aa), Daura_RS05140 (WP_033358644.1, 245 aa), Daura_RS07940 (WP_033358047.1, 235 aa), Daura_RS07985 (WP_033357860.1, 255 aa), Daura_RS08830 (WP_033357991.1, 251 aa), Daura_RS09750 (WP_033362974.1, 253 aa), Daura_RS09920 (WP_033363000.1, 234 aa), Daura_RS10150 (WP_052387679.1, 210 aa), Daura_RS10460 (WP_033363073.1, 237 aa), Daura_RS10740 (WP_033363376.1, 251 aa), Daura_RS11245 (WP_260710338.1, 154 aa), Daura_RS11280 (WP_052387201.1, 250 aa), Daura_RS11640 (WP_033361152.1, 251 aa), Daura_RS12000 (WP_033361267.1, 466 aa), Daura_RS13645 (WP_033361348.1, 262 aa), Daura_RS14600 (WP_033365135.1, 256 aa), Daura_RS15545 (WP_033360303.1, 244 aa), Daura_RS15560 (WP_033360369.1, 240 aa), Daura_RS16150 (WP_211273543.1, 274 aa), Daura_RS16165 (WP_063745508.1, 1796 aa), Daura_RS16880 (WP_033360946.1, 238 aa), Daura_RS17635 (WP_033360853.1, 265 aa), Daura_RS19080 (WP_081971762.1, 250 aa), Daura_RS19595 (WP_052387398.1, 248 aa), Daura_RS20120 (WP_033361746.1, 304 aa), Daura_RS20205 (WP_033361736.1, 243 aa), Daura_RS20230 (WP_211273679.1, 252 aa), Daura_RS20310 (WP_033361720.1, 250 aa), Daura_RS21260 (WP_033364679.1, 2095 aa), Daura_RS21265 (WP_033364680.1, 2989 aa), Daura_RS22985 (WP_033360703.1, 249 aa), Daura_RS24250 (WP_033361920.1, 244 aa), Daura_RS24690 (WP_033367764.1, 236 aa), Daura_RS24850 (WP_033367331.1, 235 aa), Daura_RS25110 (WP_211273737.1, 296 aa), Daura_RS27720 (WP_033357425.1, 241 aa), Daura_RS27755 (WP_156089296.1, 257 aa), Daura_RS27790 (WP_033357432.1, 240 aa), Daura_RS27795 (WP_033357433.1, 284 aa), Daura_RS27805 (WP_033357435.1, 223 aa), Daura_RS27820 (WP_033357438.1, 255 aa), Daura_RS27895 (WP_033360383.1, 281 aa), Daura_RS27905 (WP_033360384.1, 247 aa), Daura_RS28540 (WP_033360459.1, 249 aa), Daura_RS28885 (WP_033358201.1, 261 aa), Daura_RS29070 (WP_033358180.1, 241 aa), Daura_RS29675 (WP_033358105.1, 248 aa), Daura_RS30170 (WP_260709470.1, 7958 aa), Daura_RS30855 (WP_033366199.1, 263 aa), Daura_RS32470 (WP_033364397.1, 299 aa), Daura_RS32885 (WP_156090133.1, 247 aa), Daura_RS33065 (WP_033359178.1, 250 aa), Daura_RS33705 (WP_033359093.1, 253 aa), Daura_RS36315 (WP_033358854.1, 304 aa), Daura_RS36590 (WP_033358884.1, 235 aa), Daura_RS38450 (WP_033357208.1, 249 aa), Daura_RS38670 (WP_033363755.1, 254 aa), Daura_RS38785 (WP_033363768.1, 243 aa), Daura_RS40270 (WP_033359462.1, 237 aa), Daura_RS41145 (WP_033356810.1, 264 aa), Daura_RS42200 (WP_033356955.1, 669 aa), Daura_RS42435 (WP_033356649.1, 255 aa), Daura_RS45040 (WP_033364078.1, 245 aa), Daura_RS48115 (WP_211273447.1, 252 aa), Daura_RS50130 (WP_033362765.1, 437 aa), Daura_RS50175 (WP_033362759.1, 249 aa), Daura_RS50335 (WP_033362734.1, 241 aa), Daura_RS50790 (WP_033360566.1, 253 aa)
- FabI, Enoyl-[acyl-carrier-protein] reductase (COG0623; EC 1.3.1.9): Daura_RS09925 (WP_033363001.1, 256 aa), Daura_RS13935 (WP_033367141.1, 251 aa)
- FabB, 3-oxoacyl-[acyl-carrier-protein] synthase (COG0304; EC 2.3.1.41): Daura_RS13005 (WP_033361432.1, 416 aa), Daura_RS13015 (WP_033361527.1, 386 aa), Daura_RS28910 (WP_033358198.1, 403 aa), Daura_RS28915 (WP_033358197.1, 429 aa), Daura_RS38090 (WP_033357105.1, 426 aa), Daura_RS38095 (WP_033357104.1, 403 aa), Daura_RS44040 (WP_033362431.1, 405 aa)
- PaaJ, Acetyl-CoA acetyltransferase (COG0183; EC 2.3.1.9): Daura_RS05145 (WP_033358428.1, 386 aa), Daura_RS06980 (WP_033362289.1, 395 aa), Daura_RS08795 (WP_033357988.1, 397 aa), Daura_RS20115 (WP_033361747.1, 394 aa), Daura_RS26745 (WP_260709454.1, 403 aa), Daura_RS27800 (WP_033357434.1, 400 aa), Daura_RS27815 (WP_033357437.1, 383 aa), Daura_RS27875 (WP_260709460.1, 403 aa), Daura_RS47625 (WP_033357565.1, 415 aa), Daura_RS50125 (WP_033362766.1, 424 aa)
- FadB, 3-hydroxyacyl-CoA dehydrogenase (COG1250; EC 1.1.1.35): Daura_RS06780 (WP_033362315.1, 283 aa), Daura_RS06860 (WP_033362303.1, 594 aa), Daura_RS08790 (WP_033357987.1, 689 aa), Daura_RS26750 (WP_033357299.1, 700 aa), Daura_RS27880 (WP_033360381.1, 704 aa), Daura_RS31405 (WP_033366634.1, 315 aa)
- CaiD, Enoyl-CoA hydratase/carnithine racemase (COG1024; EC 4.2.1.17;EC 4.2.1.149): Daura_RS03530 (WP_156089872.1, 263 aa), Daura_RS07075 (WP_245635700.1, 257 aa), Daura_RS08790 (WP_033357987.1, 689 aa), Daura_RS09710 (WP_033359768.1, 246 aa), Daura_RS10585 (WP_033363394.1, 251 aa), Daura_RS19675 (WP_033361789.1, 223 aa), Daura_RS20055 (WP_052387365.1, 237 aa), Daura_RS20080 (WP_052387363.1, 240 aa), Daura_RS20185 (WP_033361739.1, 325 aa), Daura_RS21375 (WP_052388379.1, 272 aa), Daura_RS26750 (WP_033357299.1, 700 aa), Daura_RS27725 (WP_033357426.1, 281 aa), Daura_RS27740 (WP_033357506.1, 238 aa), Daura_RS27880 (WP_033360381.1, 704 aa), Daura_RS31395 (WP_052388395.1, 280 aa), Daura_RS45070 (WP_033364084.1, 258 aa), Daura_RS48755 (WP_033364221.1, 241 aa)
- CaiA, Acyl-CoA dehydrogenase (COG1960; EC 1.3.99.-): Daura_RS00190 (WP_033359894.1, 385 aa), Daura_RS00475 (WP_033359855.1, 615 aa), Daura_RS02620 (WP_033363542.1, 386 aa), Daura_RS02635 (WP_033363539.1, 366 aa), Daura_RS03630 (WP_033362226.1, 401 aa), Daura_RS08305 (WP_033357910.1, 380 aa), Daura_RS08990 (WP_033359673.1, 403 aa), Daura_RS11725 (WP_033361140.1, 373 aa), Daura_RS16205 (WP_211273544.1, 727 aa), Daura_RS20155 (WP_033361742.1, 388 aa), Daura_RS20160 (WP_033361741.1, 319 aa), Daura_RS26915 (WP_033357316.1, 553 aa), Daura_RS27730 (WP_052386227.1, 296 aa), Daura_RS27735 (WP_211273442.1, 383 aa), Daura_RS27830 (WP_245635255.1, 83 aa), Daura_RS27850 (WP_033357444.1, 377 aa), Daura_RS27885 (WP_052386977.1, 320 aa), Daura_RS27890 (WP_033360382.1, 387 aa), Daura_RS37030 (WP_033362917.1, 375 aa), Daura_RS38210 (WP_245635231.1, 432 aa), Daura_RS38650 (WP_033363752.1, 390 aa), Daura_RS38660 (WP_033363754.1, 398 aa), Daura_RS41640 (WP_033356748.1, 383 aa), Daura_RS44940 (WP_033364061.1, 650 aa), Daura_RS47345 (WP_033357526.1, 382 aa), Daura_RS49335 (WP_033364897.1, 388 aa), Daura_RS50795 (WP_033360567.1, 389 aa), Daura_RS50800 (WP_033360568.1, 355 aa), Daura_RS51225 (WP_033367265.1, 404 aa), Daura_RS52070 (WP_033365682.1, 425 aa)
- AcpP, Acyl carrier protein (COG0236): Daura_RS12960 (WP_081971072.1, 95 aa), Daura_RS16070 (WP_033359304.1, 645 aa), Daura_RS18595 (WP_211273581.1, 980 aa), Daura_RS21120 (WP_156090267.1, 3457 aa), Daura_RS21245 (WP_033364677.1, 81 aa), Daura_RS21260 (WP_033364679.1, 2095 aa), Daura_RS21265 (WP_033364680.1, 2989 aa), Daura_RS21595 (WP_033362045.1, 82 aa), Daura_RS24875 (WP_052388508.1, 95 aa), Daura_RS30025 (WP_162189821.1, 1668 aa), Daura_RS30170 (WP_260709470.1, 7958 aa), Daura_RS30265 (WP_033365307.1, 2226 aa), Daura_RS34595 (WP_260709513.1, 7700 aa), Daura_RS44035 (WP_033362432.1, 81 aa)
Not found in this genome: FabA (COG0764)
